Pathway: Naphthalene degradation - Serratia surfactantfaciens
KEGG pathway ssur00626
Organism: Serratia surfactantfaciens (Prokaryotes > Bacteria > Enterobacteria > Serratia)
Derived from the reference map by orthology, which does not show that the pathway is active here.
Only part of this genome's gene assignments is listed here.
Class: Metabolism > Xenobiotics biodegradation and metabolism

Reactions
1-Hydroxymethylnaphthalene => 1-Naphthaldehyde. 1-Hydroxymethylnaphthalene + NAD+ <=> 1-Naphthaldehyde + NADH + H+ (R06917, EC 1.1.1.1). Catalysed by S-(hydroxymethyl)glutathione dehydrogenase / alcohol dehydrogenase: ATE40_004480; acetaldehyde dehydrogenase / alcohol dehydrogenase: ATE40_010200; alcohol dehydrogenase, propanol-preferring: ATE40_008725.
(2-Naphthyl)methanol => 2-Naphthaldehyde. (2-Naphthyl)methanol + NAD+ <=> 2-Naphthaldehyde + NADH + H+ (R06927, EC 1.1.1.1). Catalysed by S-(hydroxymethyl)glutathione dehydrogenase / alcohol dehydrogenase: ATE40_004480; acetaldehyde dehydrogenase / alcohol dehydrogenase: ATE40_010200; alcohol dehydrogenase, propanol-preferring: ATE40_008725.
